Organism: Deinococcus maricopensis DSM 21211. Proteins placed by automatic annotation (unreviewed entries).

Sub-pathway: (R)-pantoate from 3-methyl-2-oxobutanoate
Step 1 of 2: 3-methyl-2-oxobutanoate hydroxymethyltransferase (EC 2.1.2.11). Genes: panB (Deima_0969, E8U6D3)
  (6R)-5,10-methylene-5,6,7,8-tetrahydrofolate + 3-methyl-2-oxobutanoate + H2O = 2-dehydropantoate + (6S)-5,6,7,8-tetrahydrofolate [RHEA:11824]

Sub-pathway: beta-alanine from L-aspartate
Step 1 of 1: aspartate 1-decarboxylase (EC 4.1.1.11). Genes: panD (Deima_1675, E8U8D5)
  L-aspartate + H(+) = beta-alanine + CO2 [RHEA:19497]

Sub-pathway: (R)-pantothenate from (R)-pantoate and beta-alanine
Step 1 of 1: pantoate--beta-alanine ligase (AMP-forming) (EC 6.3.2.1). Genes: panC (Deima_2609, E8UB03)
  (R)-pantoate + beta-alanine + ATP = (R)-pantothenate + AMP + diphosphate + H(+) [RHEA:10912]

Pathway: (R)-pantothenate biosynthesis (cofactor biosynthesis) in Deinococcus maricopensis DSM 21211.
